A KEGG organism pathway
Organism: Buceros rhinoceros silvestris (rhinoceros hornbill) (Eukaryotes > Animals > Birds > other Telluraves)
Derived from the reference map by orthology, which does not show that the pathway is active here.

[Reaction sequence 1]
(1) L-Glutamate => 4-Aminobutanoate. L-Glutamate <=> 4-Aminobutanoate + CO2 (R00261, EC 4.1.1.15). Catalysed by glutamate decarboxylase: GAD1 (104491383), 104492080.
(2) 4-Aminobutanoate <=> Succinate semialdehyde. 4-Aminobutanoate + 2-Oxoglutarate <=> Succinate semialdehyde + L-Glutamate (R01648, EC 2.6.1.19). Catalysed by 4-aminobutyrate aminotransferase / (S)-3-amino-2-methylpropionate transaminase: ABAT (104493289).
(3) Succinate semialdehyde => Succinate. Succinate semialdehyde + NAD+ + H2O <=> Succinate + NADH + H+ (R00713, EC 1.2.1.24). Catalysed by succinate-semialdehyde dehydrogenase: ALDH5A1 (104498184).

[Further reactions]
* L-Glutamate <=> Ammonia + 2-Oxoglutarate. L-Glutamate + NAD+ + H2O <=> 2-Oxoglutarate + Ammonia + NADH + H+ (R00243, EC 1.4.1.3). Catalysed by glutamate dehydrogenase (NAD(P)+): GLUD1 (104492072).
* L-Glutamate <=> Ammonia + 2-Oxoglutarate. L-Glutamate + NADP+ + H2O <=> 2-Oxoglutarate + Ammonia + NADPH + H+ (R00248, EC 1.4.1.3). Catalysed by glutamate dehydrogenase (NAD(P)+): GLUD1.
* L-Glutamate => L-Glutamine. ATP + L-Glutamate + Ammonia <=> ADP + Orthophosphate + L-Glutamine (R00253, EC 6.3.1.2). Catalysed by glutamine synthetase: GLUL (104499072), 104501345.
* L-Glutamine => Ammonia + L-Glutamate. L-Glutamine + H2O <=> L-Glutamate + Ammonia (R00256, EC 3.5.1.2). Catalysed by glutaminase: 104494329.
* Ammonia => Carbamoyl phosphate. 2 ATP + Ammonia + CO2 + H2O <=> 2 ADP + Orthophosphate + Carbamoyl phosphate (R00149, EC 6.3.4.16). Catalysed by carbamoyl-phosphate synthase (ammonia): CPS1 (104497824).
* 2-Oxoglutaramate => 2-Oxoglutarate. 2-Oxoglutaramate + H2O <=> 2-Oxoglutarate + Ammonia (R00269, EC 3.5.1.3). Catalysed by omega-amidase: NIT2 (104493959).
* L-Glutamine => D-Glucosamine 6-phosphate. L-Glutamine + D-Fructose 6-phosphate <=> L-Glutamate + D-Glucosamine 6-phosphate (R00768, EC 2.6.1.16). Catalysed by glutamine---fructose-6-phosphate transaminase (isomerizing): GFPT2 (104493269), GFPT1 (104501291).
* L-Glutamine => 5-Phosphoribosylamine. 5-Phosphoribosylamine + Diphosphate + L-Glutamate <=> L-Glutamine + 5-Phospho-alpha-D-ribose 1-diphosphate + H2O (R01072, EC 2.4.2.14). Catalysed by amidophosphoribosyltransferase: PPAT (104494914).
* (S)-1-Pyrroline-5-carboxylate <=> L-Glutamate. (S)-1-Pyrroline-5-carboxylate + NAD+ + 2 H2O <=> L-Glutamate + NADH + H+ (R00707, EC 1.2.1.88). Catalysed by 1-pyrroline-5-carboxylate dehydrogenase: ALDH4A1 (104490323).
* (S)-1-Pyrroline-5-carboxylate <=> L-Glutamate. (S)-1-Pyrroline-5-carboxylate + NADP+ + 2 H2O <=> L-Glutamate + NADPH + H+ (R00708, EC 1.2.1.88). Catalysed by 1-pyrroline-5-carboxylate dehydrogenase: ALDH4A1.
* Citrate => beta-Citryl-L-glutamate. ATP + Citrate + L-Glutamate <=> ADP + Orthophosphate + beta-Citryl-L-glutamate (R10677, EC 6.3.1.17). Catalysed by beta-citrylglutamate/N-acetylaspartylglutamate synthase: 104488456.
* L-Alanine <=> Pyruvate. L-Alanine + 2-Oxoglutarate <=> Pyruvate + L-Glutamate (R00258, EC 2.6.1.2). Catalysed by alanine transaminase: GPT2 (104498371).
* L-Alanine => Pyruvate. L-Alanine + Glyoxylate <=> Pyruvate + Glycine (R00369, EC 2.6.1.44). Catalysed by alanine-glyoxylate transaminase / (R)-3-amino-2-methylpropionate-pyruvate transaminase: AGXT2 (104492715); alanine-glyoxylate transaminase / serine-glyoxylate transaminase / serine-pyruvate transaminase: AGXT (104494553).
* 2-Oxosuccinamate => Oxaloacetate. 2-Oxosuccinamate + H2O <=> Oxaloacetate + Ammonia (R00348, EC 3.5.1.3). Catalysed by omega-amidase: NIT2.
* L-Aspartate <=> Oxaloacetate. L-Aspartate + 2-Oxoglutarate <=> Oxaloacetate + L-Glutamate (R00355, EC 2.6.1.1). Catalysed by aspartate aminotransferase, cytoplasmic: GOT1 (104499071); aspartate aminotransferase, mitochondrial: GOT2 (104496677).
* L-Aspartate => Oxaloacetate. L-Aspartate + H2O + Oxygen <=> Oxaloacetate + Ammonia + Hydrogen peroxide (R00357, EC 1.4.3.2). Catalysed by L-amino-acid oxidase: IL4I1 (104496365).
* D-Aspartate => Oxaloacetate. D-Aspartate + H2O + Oxygen <=> Oxaloacetate + Ammonia + Hydrogen peroxide (R00359, EC 1.4.3.1). Catalysed by D-aspartate oxidase: DDO (104500285).
* L-Asparagine => L-Aspartate. L-Asparagine + H2O <=> L-Aspartate + Ammonia (R00485, EC 3.5.1.1). Catalysed by L-asparaginase / beta-aspartyl-peptidase: ASRGL1 (104490637).
* N-Acetyl-L-aspartate => L-Aspartate. N-Acetyl-L-aspartate + H2O <=> Acetate + L-Aspartate (R00488, EC 3.5.1.15). Catalysed by aspartoacylase: ASPA (104495207).
* L-Aspartate <=> L-Asparagine. ATP + L-Aspartate + L-Glutamine + H2O <=> AMP + Diphosphate + L-Asparagine + L-Glutamate (R00578, EC 6.3.5.4). Catalysed by asparagine synthase (glutamine-hydrolysing): ASNS (104497057).
* L-Aspartate => N6-(1,2-Dicarboxyethyl)-AMP. GTP + IMP + L-Aspartate <=> GDP + Orthophosphate + N6-(1,2-Dicarboxyethyl)-AMP (R01135, EC 6.3.4.4). Catalysed by adenylosuccinate synthase: 104496672.
* N6-(1,2-Dicarboxyethyl)-AMP => Fumarate. N6-(1,2-Dicarboxyethyl)-AMP <=> Fumarate + AMP (R01083, EC 4.3.2.2). Catalysed by adenylosuccinate lyase: ADSL (104491933).
* N-(L-Arginino)succinate => Fumarate. N-(L-Arginino)succinate <=> Fumarate + L-Arginine (R01086, EC 4.3.2.1). Catalysed by argininosuccinate lyase: ASL (104500405).
* N-Acetyl-L-aspartate => N-Acetylaspartylglutamate. ATP + N-Acetyl-L-aspartate + L-Glutamate <=> ADP + Orthophosphate + N-Acetylaspartylglutamate (R10678, EC 6.3.2.41). Catalysed by beta-citrylglutamate/N-acetylaspartylglutamate synthase: 104488456.
* N-Acetylaspartylglutamate => N-Acetyl-L-aspartate. N-Acetylaspartylglutamate + H2O <=> N-Acetyl-L-aspartate + L-Glutamate (R10687, EC 3.4.17.21). Catalysed by glutamate carboxypeptidase II (folate hydrolase 1): 104496468.
* N-Acetylaspartylglutamylglutamate => N-Acetylaspartylglutamate. N-Acetylaspartylglutamylglutamate + H2O <=> N-Acetylaspartylglutamate + L-Glutamate (R10688, EC 3.4.17.21). Catalysed by glutamate carboxypeptidase II (folate hydrolase 1): 104496468.

[Compounds on the reference map, across all species]
Ammonia; Pyruvate; L-Glutamate; 2-Oxoglutarate; Oxaloacetate; L-Alanine; Succinate; L-Aspartate; L-Glutamine; Fumarate; L-Asparagine; Citrate; Carbamoyl phosphate; Succinate semialdehyde; 4-Aminobutanoate; D-Glucosamine 6-phosphate; D-Aspartate; N-Carbamoyl-L-aspartate; 2-Oxoglutaramate; N-Acetyl-L-aspartate; 2-Oxosuccinamate; 5-Phosphoribosylamine; N-(L-Arginino)succinate; N6-(1,2-Dicarboxyethyl)-AMP; (S)-1-Pyrroline-5-carboxylate; N-Acetylaspartylglutamate; beta-Citryl-L-glutamate; N-Acetylaspartylglutamylglutamate

This pathway is Alanine, aspartate and glutamate metabolism - Buceros rhinoceros silvestris (rhinoceros hornbill).
KEGG pathway brhi00250
Class: Metabolism > Amino acid metabolism

[Modules complete in this genome]
* GABA (gamma-Aminobutyrate) shunt (M00027)

[Related pathways]
* Glycolysis / Gluconeogenesis; Citrate cycle (TCA cycle); Arginine biosynthesis; Purine metabolism; Pyrimidine metabolism; Glycine, serine and threonine metabolism; Arginine and proline metabolism; Histidine metabolism; beta-Alanine metabolism; D-Amino acid metabolism; Glutathione metabolism; Amino sugar and nucleotide sugar metabolism; Pyruvate metabolism; Glyoxylate and dicarboxylate metabolism; Butanoate metabolism; Nicotinate and nicotinamide metabolism; Pantothenate and CoA biosynthesis; Porphyrin metabolism; Nitrogen metabolism
